Organism: Halonotius pteroides. Proteins placed by automatic annotation (unreviewed entries).

Sub-pathway: L-valine from pyruvate
Step 1 of 4: acetolactate synthase (EC 2.2.1.6). Genes: ilvB (DP106_11655, A0A3A6QLS2)
  2 pyruvate + H(+) = (2S)-2-acetolactate + CO2 [RHEA:25249]
Step 2 of 4: ketol-acid reductoisomerase (NADP(+)) (EC 1.1.1.86); ketol-acid reductoisomerase [NAD(P)(+)] (EC 1.1.1.383); ketol-acid reductoisomerase (NAD(+)) (EC 1.1.1.382). Genes: ilvC (DP106_11665, A0A3A6PYA2)
  (2R)-2,3-dihydroxy-3-methylbutanoate + NADP(+) = (2S)-2-acetolactate + NADPH + H(+) [RHEA:22068]
  (2R,3R)-2,3-dihydroxy-3-methylpentanoate + NADP(+) = (S)-2-ethyl-2-hydroxy-3-oxobutanoate + NADPH + H(+) [RHEA:13493]
  (2R)-2,3-dihydroxy-3-methylbutanoate + NAD(+) = (2S)-2-acetolactate + NADH + H(+) [RHEA:30627]
Step 3 of 4: dihydroxy-acid dehydratase (EC 4.2.1.9). Genes: ilvD (DP106_03075, A0A3A6Q4F5)
  (2R,3R)-2,3-dihydroxy-3-methylpentanoate = (S)-3-methyl-2-oxopentanoate + H2O [RHEA:27694]
  (2R)-2,3-dihydroxy-3-methylbutanoate = 3-methyl-2-oxobutanoate + H2O [RHEA:24809]
Step 4 of 4: branched-chain-amino-acid transaminase (EC 2.6.1.42). Genes: ilvE (DP106_10960, A0A3A6QCI2)
  L-valine + 2-oxoglutarate = 3-methyl-2-oxobutanoate + L-glutamate [RHEA:24813]
  L-isoleucine + 2-oxoglutarate = (S)-3-methyl-2-oxopentanoate + L-glutamate [RHEA:24801]
  L-leucine + 2-oxoglutarate = 4-methyl-2-oxopentanoate + L-glutamate [RHEA:18321]

Not placed at a step:
Other members. Genes: DP106_11660 (A0A3A6QLE0)

Pathway: L-valine biosynthesis (amino-acid biosynthesis) in Halonotius pteroides.
